Glycerolipid metabolism in Sporomusa acidovorans Mol
Subsystem of EMBL GEMs Sporomusa acidovorans Mol, a genome-scale metabolic model of Sporomusa acidovorans Mol. It holds 3 reactions and 5 genes.
The model file names no subsystems; reactions are grouped by the subsystem or pathway that their identifiers have in BiGG, VMH, KEGG or MetaCyc, so a group may be only a fragment of its pathway.

1. Alcohol dehydrogenase  glycerol  NADP (ALCD19y), EC 1.1.1.72
   D-Glyceraldehyde + H+ + NADPH => Glycerol + NADP+  (cytosol)
   Genes: WP_093792381.1

2. Glycerol dehydratase (GLYCDH), EC 4.2.1.30
   Glycerol => H2O + 3-Hydroxypropanal  (cytosol)
   Genes: WP_093794829.1 and WP_093794830.1 and WP_093796674.1

3. Dihydroxyacetone kinase (DHAK), EC 2.7.1.29
   ATP + Dihydroxyacetone => ADP + Dihydroxyacetone phosphate + H+  (cytosol)
   Genes: WP_093795054.1

Genes: WP_093792381.1, WP_093795054.1, WP_093794829.1, WP_093794830.1, WP_093796674.1